Organism: Teichococcus rhizosphaerae. Proteins placed by automatic annotation (unreviewed entries).

Sub-pathway: GMP from XMP (L-Gln route)
Step 1 of 1: GMP synthase (glutamine-hydrolyzing) (EC 6.3.5.2). Genes: guaA (CR162_12020, A0A2C7AAI2)
  XMP + L-glutamine + ATP + H2O = GMP + L-glutamate + AMP + diphosphate + 2 H(+) [RHEA:11680]

Pathway: GMP biosynthesis (purine metabolism) in Teichococcus rhizosphaerae.
